A KEGG organism pathway
Organism: Corynebacterium suranareeae (Prokaryotes > Bacteria > Actinomycetota > Corynebacterium)
Genes are placed on KEGG's reference pathway by orthology. The organism may not use every step.

Reaction sequence 1 (genes listed for only part of it)
Step 1: D-Glucose 1-phosphate => ADP-glucose. ATP + D-Glucose 1-phosphate <=> Diphosphate + ADP-glucose (R00948, EC 2.7.7.27). Catalysed by glucose-1-phosphate adenylyltransferase: glgC (N24_1237).
Step 2: ADP-glucose => Amylose. Reaction R02421. No gene is listed for this step.
Step 3: Amylose <=> Starch (R02110, EC 2.4.1.18). Catalysed by 1,4-alpha-glucan branching enzyme: glgB (N24_1346).
Step 4: Starch => Maltodextrin. Starch + n H2O <=> (n+1) Maltodextrin (R11261, EC 3.2.1.68). Catalysed by isoamylase: glgX (N24_2180).
Step 5: Maltodextrin <=> 1-alpha-D-[(1->4)-alpha-D-Glucosyl](n-1)-alpha-D-glucopyranoside (R01824, EC 5.4.99.15). Catalysed by (1->4)-alpha-D-glucan 1-alpha-D-glucosylmutase: treY (N24_2190).
Step 6: 1-alpha-D-[(1->4)-alpha-D-Glucosyl](n-1)-alpha-D-glucopyranoside => alpha,alpha-Trehalose. 1-alpha-D-[(1->4)-alpha-D-Glucosyl](n-1)-alpha-D-glucopyranoside + H2O <=> alpha,alpha-Trehalose + Maltodextrin (R11256, EC 3.2.1.141). Catalysed by maltooligosyltrehalose trehalohydrolase: N24_2198.

Reaction sequence 2
Step 1: Starch => D-Glucose 1-phosphate. Starch + Orthophosphate <=> Amylose + D-Glucose 1-phosphate (R02111, EC 2.4.1.1). Catalysed by glycogen phosphorylase: N24_2160; 4-alpha-glucanotransferase: malQ (N24_2362).
Step 2: D-Glucose 1-phosphate <=> D-Glucose 6-phosphate (R08639, EC 5.4.2.2). Catalysed by phosphoglucomutase: N24_2614.

Further reactions
  D-Glucose 1-phosphate => UDP-glucose. UTP + D-Glucose 1-phosphate <=> Diphosphate + UDP-glucose (R00289, EC 2.7.7.9). Catalysed by UTP--glucose-1-phosphate uridylyltransferase: galU (N24_0500), N24_1013.
  D-Glucose => D-Glucose 6-phosphate. ATP + D-Glucose <=> ADP + D-Glucose 6-phosphate (R00299, EC 2.7.1.2). Catalysed by glucokinase: nanK (N24_2732), glk (N24_2257).
  D-Glucose 6-phosphate <=> D-Fructose 6-phosphate (R00771, EC 5.3.1.9). Catalysed by glucose-6-phosphate isomerase: pgi (N24_0983).
  UDP-glucose + D-Glucose 6-phosphate => alpha,alpha'-Trehalose 6-phosphate. UDP-glucose + alpha-D-Glucose 6-phosphate <=> UDP + alpha,alpha'-Trehalose 6-phosphate (R02737, EC 2.4.1.15). Catalysed by trehalose 6-phosphate synthase: otsA (N24_2710).
  alpha,alpha'-Trehalose 6-phosphate => alpha,alpha-Trehalose. alpha,alpha'-Trehalose 6-phosphate + H2O <=> alpha,alpha-Trehalose + Orthophosphate (R02778, EC 3.1.3.12). Catalysed by trehalose 6-phosphate phosphatase: otsB (N24_2712).
  D-Glucose 1-phosphate + ADP-glucose => alpha-Maltose 1-phosphate. ADP-glucose + D-Glucose 1-phosphate <=> ADP + alpha-Maltose 1-phosphate (R11530, EC 2.4.1.342). Catalysed by alpha-maltose-1-phosphate synthase: glgA (N24_1236).
  alpha-Maltose 1-phosphate => Amylose. alpha-Maltose 1-phosphate + Amylose(n) <=> Orthophosphate + Amylose(n+2) (R09994, EC 2.4.99.16). Catalysed by starch synthase (maltosyl-transferring): glgE (N24_1347).
  Cellobiose => D-Glucose. Cellobiose + H2O <=> 2 D-Glucose (R00306, EC 3.2.1.21). Catalysed by beta-glucosidase: N24_0445.
  6-Phospho-beta-D-glucosyl-(1,4)-D-glucose => D-Glucose 6-phosphate + D-Glucose. 6-Phospho-beta-D-glucosyl-(1,4)-D-glucose + H2O <=> D-Glucose + D-Glucose 6-phosphate (R00839, EC 3.2.1.86). Catalysed by 6-phospho-beta-glucosidase: bglA (N24_2791), bglA (N24_2934).
  Cellodextrin => Cellobiose + D-Glucose. Cellodextrin + (n-2) H2O <=> (n-2) D-Glucose + Cellobiose (R02887, EC 3.2.1.21). Catalysed by beta-glucosidase: N24_0445.
  Starch <=> Dextrin + Maltose (R02112, EC 3.2.1.1). Catalysed by maltose alpha-D-glucosyltransferase / alpha-amylase: N24_2368.
  Maltose <=> alpha,alpha-Trehalose (R01557, EC 5.4.99.16). Catalysed by maltose alpha-D-glucosyltransferase / alpha-amylase: N24_2368.
  Maltose => D-Glucose + Amylose. Amylose + n D-Glucose <=> n Maltose (R05196, EC 2.4.1.25). Catalysed by 4-alpha-glucanotransferase: malQ.
  Maltose => alpha-Maltose 1-phosphate. ATP + Maltose <=> ADP + alpha-Maltose 1-phosphate (R09945, EC 2.7.1.175). Catalysed by maltokinase: N24_2369.
  Maltodextrin => Maltose. Maltodextrin + H2O <=> Maltose (R11262, EC 3.2.1.1). Catalysed by maltose alpha-D-glucosyltransferase / alpha-amylase: N24_2368.
  Sucrose => D-Glucose + D-Fructose. Sucrose + H2O <=> D-Fructose + D-Glucose (R00801, EC 3.2.1.26). Catalysed by beta-fructofuranosidase: N24_2727, scrB (N24_1235).
  Sucrose => Sucrose 6-phosphate. Sucrose + Protein N(pi)-phospho-L-histidine <=> Sucrose 6-phosphate + Protein histidine (R00811, EC 2.7.1.211). Catalysed by sucrose PTS system EIIBCA or EIIBC component: N24_2726.
  Sucrose 6-phosphate => D-Fructose + D-Glucose 6-phosphate. Sucrose 6-phosphate + H2O <=> D-Fructose + D-Glucose 6-phosphate (R03921, EC 3.2.1.26). Catalysed by beta-fructofuranosidase: N24_2727, scrB.
  beta-D-Glucoside => D-Glucose. beta-D-Glucoside + H2O <=> D-Glucose + ROH (R03527, EC 3.2.1.21). Catalysed by beta-glucosidase: N24_0445.

The pathway described above: Starch and sucrose metabolism - Corynebacterium suranareeae
KEGG pathway csur00500
Class: Metabolism > Carbohydrate metabolism
